Solute transport > carrier-mediated transport > MOP superfamily > MATE family
Arabidopsis thaliana, MapMan bin assignment (Mercator4 X4, Ensembl Plants 39)

Identifier: 24.2.4.1
Parent bin: Solute transport > carrier-mediated transport > MOP superfamily
Child terms with annotated genes: Solute transport > carrier-mediated transport > MOP superfamily > MATE family > metabolite transporter (DTX-type) (47); Solute transport > carrier-mediated transport > MOP superfamily > MATE family > metabolite transporter (DTX46/47-type) (2); Solute transport > carrier-mediated transport > MOP superfamily > MATE family > metal-citrate complex transporter (FRD-type) (3)

Solute transport > carrier-mediated transport > MOP superfamily > MATE family > metabolite transporter (DTX-type) (47):
- ADS1
- ALF5 (MATE efflux family protein)
- AT1G11670 (MATE efflux family protein)
- AT1G15150 (MATE efflux family protein)
- AT1G15160 (MATE efflux family protein)
- AT1G15170 (MATE efflux family protein)
- AT1G15180 (MATE efflux family protein)
- AT1G23300 (MATE efflux family protein)
- AT1G33080 (MATE efflux family protein)
- AT1G33090 (MATE efflux family protein)
- AT1G33100 (MATE efflux family protein)
- AT1G33110 (MATE efflux family protein)
- AT1G47530 (MATE efflux family protein)
- AT1G61890 (MATE efflux family protein)
- AT1G64820 (MATE efflux family protein)
- AT1G66760 (MATE efflux family protein)
- AT1G66780 (MATE efflux family protein)
- AT1G71140 (MATE efflux family protein)
- AT1G71870 (MATE efflux family protein)
- AT1G73700 (MATE efflux family protein)
- AT2G04050 (MATE efflux family protein)
- AT2G04066 (MATE efflux family protein)
- AT2G04070 (MATE efflux family protein)
- AT2G04080 (MATE efflux family protein)
- AT2G04090 (MATE efflux family protein)
- AT2G04100 (MATE efflux family protein)
- AT2G34360 (MATE efflux family protein)
- AT2G38510 (MATE efflux family protein)
- AT3G03620 (MATE efflux family protein)
- AT3G23550 (MATE efflux family protein)
- AT3G26590 (MATE efflux family protein)
- AT4G21903 (MATE efflux family protein)
- AT4G21910 (MATE efflux family protein)
- AT4G22790 (MATE efflux family protein)
- AT5G10420 (MATE efflux family protein)
- AT5G17700 (MATE efflux family protein)
- AT5G19700 (MATE efflux family protein)
- AT5G38030 (MATE efflux family protein)
- AT5G44050 (MATE efflux family protein)
- AT5G49130 (MATE efflux family protein)
- AT5G52050 (MATE efflux family protein)
- AT5G52450 (MATE efflux family protein)
- AT5G65380 (MATE efflux family protein)
- DTX1 (MATE efflux family protein)
- DTX35 (detoxifying efflux carrier 35)
- RSH2
- TT12 (MATE efflux family protein)

Solute transport > carrier-mediated transport > MOP superfamily > MATE family > metabolite transporter (DTX46/47-type) (2):
EDS5, AT2G21340

Solute transport > carrier-mediated transport > MOP superfamily > MATE family > metal-citrate complex transporter (FRD-type) (3):
- AT1G51340 (MATE efflux family protein)
- AT4G38380 (MATE efflux family protein)
- FRD3 (MATE efflux family protein)
